One subsystem of AGORA2 Treponema socranskii subsp paredis ATCC 35535, a genome-scale metabolic model of Treponema socranskii subsp paredis ATCC 35535, version 2.01: 3 reactions and 3 genes.

1. L-ascorbate 6-phosphate lactonase, EC 3.1.1.-
   L-ascorbate-6-phosphate + H2O → 3-keto-L-gulonate-6-phosphate + H+  (cytosol)
   Genes: HMPREF1221_RS03905

2. glucarate dehydratase, EC 4.2.1.40
   D-glucarate(2-) → 5-Dehydro-4-deoxy-D-glucarate + H2O  (cytosol)
   Genes: HMPREF1221_RS09680 or HMPREF1221_RS09705

3. D-glucarate hydro-lyase, EC 4.2.1.40
   D-glucarate(2-) → 2-Dehydro-3-deoxy-D-glucarate + H2O  (cytosol)
   Genes: HMPREF1221_RS09680 or HMPREF1221_RS09705

Subsystem: Ascorbate and aldarate metabolism